Glutathione biosynthesis in Polytolypa hystricis UAMH7299

Class: Sulfur metabolism. Proteins placed by automatic annotation (unreviewed entries).

Sub-pathway: glutathione from L-cysteine and L-glutamate
Step 1 of 2: glutamate--cysteine ligase (EC 6.3.2.2). Genes: AJ80_08910 (A0A2B7X0E9)
  L-cysteine + L-glutamate + ATP = gamma-L-glutamyl-L-cysteine + ADP + phosphate + H(+) [RHEA:13285]
Step 2 of 2: glutathione synthase (EC 6.3.2.3). Genes: AJ80_02495 (A0A2B7YQ19)
  gamma-L-glutamyl-L-cysteine + glycine + ATP = glutathione + ADP + phosphate + H(+) [RHEA:13557]

Not placed at a step:
Other members. Genes: AJ80_02834 (A0A2B7YPS2)
